Organism: Pteropus vampyrus. Proteins placed by automatic annotation (unreviewed entries).

Member: phosphatidylinositol-4,5-bisphosphate 3-kinase (EC 2.7.1.153); phosphatidylinositol 3-kinase (EC 2.7.1.137). Genes: PIK3CD (A0A6P3RG65)
  a 1,2-diacyl-sn-glycero-3-phospho-(1D-myo-inositol-4,5-bisphosphate) + ATP = a 1,2-diacyl-sn-glycero-3-phospho-(1D-myo-inositol-3,4,5-trisphosphate) + ADP + H(+) [RHEA:21292]
  a 1,2-diacyl-sn-glycero-3-phospho-(1D-myo-inositol) + ATP = a 1,2-diacyl-sn-glycero-3-phospho-(1D-myo-inositol-3-phosphate) + ADP + H(+) [RHEA:12709]
  1-octadecanoyl-2-(5Z,8Z,11Z,14Z)-eicosatetraenoyl-sn-glycero-3-phospho-1D-myo-inositol 4,5-bisphosphate + ATP = 1-octadecanoyl-2-(5Z,8Z,11Z,14Z-eicosatetraenoyl)-sn-glycero-3-phospho-(1D-myo-inositol 3,4,5-triphosphate) + ADP + H(+) [RHEA:43396]
Member: phosphatidylinositol-4,5-bisphosphate 3-kinase (EC 2.7.1.153); non-specific serine/threonine protein kinase (EC 2.7.11.1); phosphatidylinositol 3-kinase (EC 2.7.1.137); phosphatidylinositol-4-phosphate 3-kinase (EC 2.7.1.154). Genes: PIK3CG (A0A6P6D3G5)
  a 1,2-diacyl-sn-glycero-3-phospho-(1D-myo-inositol-4,5-bisphosphate) + ATP = a 1,2-diacyl-sn-glycero-3-phospho-(1D-myo-inositol-3,4,5-trisphosphate) + ADP + H(+) [RHEA:21292]
  L-seryl-[protein] + ATP = O-phospho-L-seryl-[protein] + ADP + H(+) [RHEA:17989]
  a 1,2-diacyl-sn-glycero-3-phospho-(1D-myo-inositol) + ATP = a 1,2-diacyl-sn-glycero-3-phospho-(1D-myo-inositol-3-phosphate) + ADP + H(+) [RHEA:12709]
  a 1,2-diacyl-sn-glycero-3-phospho-(1D-myo-inositol 4-phosphate) + ATP = a 1,2-diacyl-sn-glycero-3-phospho-(1D-myo-inositol-3,4-bisphosphate) + ADP + H(+) [RHEA:18373]
Member: phosphatidylinositol-4,5-bisphosphate 3-kinase (EC 2.7.1.153); non-specific serine/threonine protein kinase (EC 2.7.11.1). Genes: PIK3CB (A0A6P3RLI9)
  a 1,2-diacyl-sn-glycero-3-phospho-(1D-myo-inositol-4,5-bisphosphate) + ATP = a 1,2-diacyl-sn-glycero-3-phospho-(1D-myo-inositol-3,4,5-trisphosphate) + ADP + H(+) [RHEA:21292]
  L-seryl-[protein] + ATP = O-phospho-L-seryl-[protein] + ADP + H(+) [RHEA:17989]
  1-octadecanoyl-2-(5Z,8Z,11Z,14Z)-eicosatetraenoyl-sn-glycero-3-phospho-1D-myo-inositol 4,5-bisphosphate + ATP = 1-octadecanoyl-2-(5Z,8Z,11Z,14Z-eicosatetraenoyl)-sn-glycero-3-phospho-(1D-myo-inositol 3,4,5-triphosphate) + ADP + H(+) [RHEA:43396]
Member: phosphatidylinositol-4,5-bisphosphate 3-kinase (EC 2.7.1.153); non-specific serine/threonine protein kinase (EC 2.7.11.1); phosphatidylinositol 3-kinase (EC 2.7.1.137). Genes: PIK3CA (A0A6P3RQV6)
  a 1,2-diacyl-sn-glycero-3-phospho-(1D-myo-inositol-4,5-bisphosphate) + ATP = a 1,2-diacyl-sn-glycero-3-phospho-(1D-myo-inositol-3,4,5-trisphosphate) + ADP + H(+) [RHEA:21292]
  L-seryl-[protein] + ATP = O-phospho-L-seryl-[protein] + ADP + H(+) [RHEA:17989]
  1-octadecanoyl-2-(5Z,8Z,11Z,14Z)-eicosatetraenoyl-sn-glycero-3-phospho-1D-myo-inositol 4,5-bisphosphate + ATP = 1-octadecanoyl-2-(5Z,8Z,11Z,14Z-eicosatetraenoyl)-sn-glycero-3-phospho-(1D-myo-inositol 3,4,5-triphosphate) + ADP + H(+) [RHEA:43396]
  a 1,2-diacyl-sn-glycero-3-phospho-(1D-myo-inositol) + ATP = a 1,2-diacyl-sn-glycero-3-phospho-(1D-myo-inositol-3-phosphate) + ADP + H(+) [RHEA:12709]
  1,2-dioctanoyl-sn-glycero-3-phospho-(1D-myo-inositol-4,5-bisphosphate) + ATP = 1,2-dioctanoyl-sn-glycero-3-phospho-(1D-myo-inositol-3,4,5-trisphosphate) + ADP + H(+) [RHEA:55632]
Member: phosphatidylinositol-4,5-bisphosphate 3-kinase (EC 2.7.1.153). Genes: PIK3CB (A0A6P6C3E6)
  a 1,2-diacyl-sn-glycero-3-phospho-(1D-myo-inositol-4,5-bisphosphate) + ATP = a 1,2-diacyl-sn-glycero-3-phospho-(1D-myo-inositol-3,4,5-trisphosphate) + ADP + H(+) [RHEA:21292]
  1-octadecanoyl-2-(5Z,8Z,11Z,14Z)-eicosatetraenoyl-sn-glycero-3-phospho-1D-myo-inositol 4,5-bisphosphate + ATP = 1-octadecanoyl-2-(5Z,8Z,11Z,14Z-eicosatetraenoyl)-sn-glycero-3-phospho-(1D-myo-inositol 3,4,5-triphosphate) + ADP + H(+) [RHEA:43396]
Member: phosphatidylinositol-4,5-bisphosphate 3-kinase (EC 2.7.1.153); phosphatidylinositol 3-kinase (EC 2.7.1.137). Genes: PIK3CD (A0A6P3RIK5)
  a 1,2-diacyl-sn-glycero-3-phospho-(1D-myo-inositol-4,5-bisphosphate) + ATP = a 1,2-diacyl-sn-glycero-3-phospho-(1D-myo-inositol-3,4,5-trisphosphate) + ADP + H(+) [RHEA:21292]
  1-octadecanoyl-2-(5Z,8Z,11Z,14Z)-eicosatetraenoyl-sn-glycero-3-phospho-1D-myo-inositol 4,5-bisphosphate + ATP = 1-octadecanoyl-2-(5Z,8Z,11Z,14Z-eicosatetraenoyl)-sn-glycero-3-phospho-(1D-myo-inositol 3,4,5-triphosphate) + ADP + H(+) [RHEA:43396]
  a 1,2-diacyl-sn-glycero-3-phospho-(1D-myo-inositol) + ATP = a 1,2-diacyl-sn-glycero-3-phospho-(1D-myo-inositol-3-phosphate) + ADP + H(+) [RHEA:12709]

Pathway: phosphatidylinositol phosphate biosynthesis (phospholipid metabolism) in Pteropus vampyrus.
